Lipid IV(A) biosynthesis in Manganibacter manganicus

Class: Glycolipid biosynthesis. Proteins placed by automatic annotation (unreviewed entries).

Sub-pathway: lipid IV(A) from (3R)-3-hydroxytetradecanoyl-[acyl-carrier-protein] and UDP-N-acetyl-alpha-D-glucosamine
Step 2 of 6: UDP-3-O-acyl-N-acetylglucosamine deacetylase (EC 3.5.1.108). Genes: lpxC (BFN67_00455, A0A1V8RWW5)
  a UDP-3-O-[(3R)-3-hydroxyacyl]-N-acetyl-alpha-D-glucosamine + H2O = a UDP-3-O-[(3R)-3-hydroxyacyl]-alpha-D-glucosamine + acetate [RHEA:67816]
Step 6 of 6: tetraacyldisaccharide 4'-kinase (EC 2.7.1.130). Genes: lpxK (BFN67_03025, A0A1V8RRX4)
  a lipid A disaccharide + ATP = a lipid IVA + ADP + H(+) [RHEA:67840]
